EMBL GEMs Acidithiobacillus thiooxidans ATCC 19377: Inorganic Ion Transport and Metabolism
Organism: Acidithiobacillus thiooxidans ATCC 19377
27 reactions and 21 genes.
The model file names no subsystems; reactions are grouped by the subsystem or pathway that their identifiers have in BiGG, VMH, KEGG or MetaCyc, so a group may be only a fragment of its pathway.

1. Calcium / sodium antiporter (1:1) (CAt6pp)
   Calcium [cytosol] + Sodium [periplasm] <-> Sodium [cytosol] + Calcium [periplasm]
   Genes: WP_010641965.1

2. Chloride transport out via proton antiport (2:1) (periplasm) (CLt3_2pp)
   H+ [cytosol] + 2 Chloride [periplasm] -> 2 Chloride [cytosol] + H+ [periplasm]
   Genes: WP_010637937.1

3. Cobalt (Co+2) transport out via proton antiport (periplasm) (COBALT2t3pp)
   Co2+ [cytosol] + H+ [periplasm] -> H+ [cytosol] + Co2+ [periplasm]
   Genes: WP_010642689.1 or WP_010642690.1

4. Cuprous Oxidase (Cu+1) (CU1Opp), EC 1.16.3
   4 Cu+ + 4 H+ + O2 -> 4 Cu2+ + 2 H2O  (periplasm)
   Genes: WP_010642175.1

5. Copper transport in via permease (no H+) (CU2tpp)
   Cu2+ [periplasm] -> Cu2+ [cytosol]

6. Copper (Cu+2) ABC transporter (periplasm) (CU2abcpp), EC 3.6.3.4
   ATP [cytosol] + Cu2+ [cytosol] + H2O [cytosol] -> ADP [cytosol] + H+ [cytosol] + Phosphate [cytosol] + Cu2+ [periplasm]
   Genes: WP_010637963.1

7. Iron (II) transport via ABC system (periplasm) (FE2abcpp)
   ATP [cytosol] + H2O [cytosol] + Fe2+ [periplasm] -> ADP [cytosol] + Fe2+ [cytosol] + H+ [cytosol] + Phosphate [cytosol]
   Genes: WP_010637337.1 or WP_024894425.1

8. Fe-enterobactin transport via ABC system (periplasm) (FEENTERabcpp), EC 3.6.3.34
   ATP [cytosol] + H2O [cytosol] + Fe-enterobactin [periplasm] -> ADP [cytosol] + Fe-enterobactin [cytosol] + H+ [cytosol] + Phosphate [cytosol]

9. Fe-enterobactin reduction (Fe(III)-unloading) (FEENTERR2)
   2 Fe-enterobactin + Reduced FMN -> 2 Enterochelin + 2 Fe2+ + FMN + 2 H+  (cytosol)

10. Enterochelin transport (secretion periplasm) (FEENTERtex)
   Enterochelin [periplasm] + H+ [periplasm] -> H+ [cytosol] + Enterochelin [extracellular space]
   Genes: WP_010638770.1 or WP_010638952.1 or WP_077273131.1

11. Ferroxidase (FEROpp), EC 1.16.3.1
   4 Fe2+ + 4 H+ + O2 -> 4 Fe3+ + 2 H2O  (periplasm)
   Genes: WP_010642175.1

12. Magnesium (+2) transport in via diffusion (MG2tpp)
   Magnesium [periplasm] -> Magnesium [cytosol]

13. Manganese (Mn+2) transport out via proton antiport (periplasm) (MN2t3pp)
   Mn2+ [cytosol] + H+ [periplasm] -> H+ [cytosol] + Mn2+ [periplasm]
   Genes: WP_010642689.1 or WP_010642690.1

14. Molybdate transport via ABC system (periplasm) (MOBDabcpp), EC 3.6.3.29
   ATP [cytosol] + H2O [cytosol] + Molybdate [periplasm] -> ADP [cytosol] + H+ [cytosol] + Molybdate [cytosol] + Phosphate [cytosol]

15. Sodium transport out via proton antiport (cytoplasm to periplasm) (NAt3pp)
   Sodium [cytosol] + H+ [periplasm] -> H+ [cytosol] + Sodium [periplasm]
   Genes: WP_010638575.1 or WP_010638841.1 or WP_031570981.1

16. Ammonia reversible transport (periplasm) (NH4tpp)
   Ammonium [periplasm] <-> Ammonium [cytosol]
   Genes: GCD22_RS16360 or WP_029316134.1 (can also be spontaneous)

17. Nickle (Ni+2) transport out via proton antiport (periplasm) (NI2t3pp)
   Nickel [cytosol] + H+ [periplasm] -> H+ [cytosol] + Nickel [periplasm]
   Genes: WP_010642689.1 or WP_010642690.1

18. Nitrite transport in via proton symport, reversible (periplasm) (NO2t2rpp)
   H+ [periplasm] + Nitrite [periplasm] <-> H+ [cytosol] + Nitrite [cytosol]

19. O2 transport via diffusion (periplasm) (O2tpp)
   O2 [periplasm] <-> O2 [cytosol]
   Genes: none (spontaneous)

20. Phosphate transport via ABC system (uptake, periplasm) (PIuabcpp), EC 3.6.3.27
   ATP [cytosol] + H2O [cytosol] + Phosphate [periplasm] -> ADP [cytosol] + H+ [cytosol] + 2 Phosphate [cytosol]
   Genes: WP_010638770.1 and WP_010638774.1 and WP_010638776.1 and WP_080570744.1

21. Sulfate transport via ABC system (periplasm) (SULabcpp), EC 3.6.3.25
   ATP [cytosol] + H2O [cytosol] + Sulfate [periplasm] -> ADP [cytosol] + H+ [cytosol] + Phosphate [cytosol] + Sulfate [cytosol]

22. Cadmium (Cd+2) transport out via proton antiport (periplasm) (CD2t3pp)
   Cadmium [cytosol] + H+ [periplasm] -> H+ [cytosol] + Cadmium [periplasm]
   Genes: WP_010642689.1 or WP_010642690.1

23. Cadmium (+2) transport in via permease (no H+) (CD2tpp)
   Cadmium [periplasm] -> Cadmium [cytosol]

24. Potassium transport in via proton symport (periplasm) (Kt2pp)
   H+ [periplasm] + Potassium [periplasm] -> H+ [cytosol] + Potassium [cytosol]
   Genes: kch

25. Potassium transport out via proton antiport (periplasm) (Kt3pp)
   Potassium [cytosol] + H+ [periplasm] -> H+ [cytosol] + Potassium [periplasm]
   Genes: WP_010642860.1 or WP_031570981.1

26. Zinc (Zn+2) transport out via proton antiport (periplasm) (ZN2t3pp)
   Zinc [cytosol] + H+ [periplasm] -> H+ [cytosol] + Zinc [periplasm]
   Genes: WP_010642689.1 or WP_010642690.1

27. Zinc transport in via permease (no H+) (ZN2tpp)
   Zinc [periplasm] -> Zinc [cytosol]

Genes: WP_010641965.1, WP_010642689.1, WP_010642690.1, WP_010637937.1, WP_010642175.1, WP_010637963.1, WP_010637337.1, WP_024894425.1, WP_010638770.1, WP_010638952.1, WP_077273131.1, kch, WP_010642860.1, WP_031570981.1, WP_010638575.1, WP_010638841.1, GCD22_RS16360, WP_029316134.1, WP_010638774.1, WP_010638776.1, WP_080570744.1